Pathway: Inositol phosphate metabolism - Watersipora subatra (red ripple bryozoan)
KEGG pathway wsb00562
Organism: Watersipora subatra (red ripple bryozoan) (Eukaryotes > Animals > other Protostomes > Bryozoa)
Genes are placed on KEGG's reference pathway by orthology. The organism may not use every step.
Only part of this genome's gene assignments is listed here.
Class: Metabolism > Carbohydrate metabolism

[Reactions]
* 1-Phosphatidyl-1D-myo-inositol 5-phosphate => 1-Phosphatidyl-D-myo-inositol 4,5-bisphosphate. ATP + 1-Phosphatidyl-1D-myo-inositol 5-phosphate <=> ADP + 1-Phosphatidyl-D-myo-inositol 4,5-bisphosphate (R05803, EC 2.7.1.149). Catalysed by 1-phosphatidylinositol-5-phosphate 4-kinase: 137391745.
* 1-Phosphatidyl-1D-myo-inositol 4-phosphate => 1-Phosphatidyl-D-myo-inositol. 1-Phosphatidyl-1D-myo-inositol 4-phosphate + H2O <=> 1-Phosphatidyl-D-myo-inositol + Orthophosphate (R11680, EC 3.1.3.-). Catalysed by phosphatidylinositol 4-phosphatase: 137388915.
